Organism: Caloramator mitchellensis. Proteins placed by automatic annotation (unreviewed entries).

Sub-pathway: sn-glycerol 3-phosphate from glycerol
Step 1 of 1: glycerol kinase (EC 2.7.1.30). Genes: glpK_2 (ABG79_01912, A0A0R3JS31), glpK_1 (ABG79_00406, A0A0R3K3H7)
  glycerol + ATP = sn-glycerol 3-phosphate + ADP + H(+) [RHEA:21644]

Pathway: glycerol degradation via glycerol kinase pathway (polyol metabolism) in Caloramator mitchellensis.
